Protein lipoylation via exogenous pathway in Oxobacter pfennigii

Class: Protein modification. Proteins placed by automatic annotation (unreviewed entries).

Sub-pathway: protein N(6)-(lipoyl)lysine from lipoate
Step 1 of 2: lipoate--protein ligase (EC 6.3.1.20). Genes: lplJ (OXPF_04490, A0A0P8WTJ3)
  L-lysyl-[lipoyl-carrier protein] + (R)-lipoate + ATP = N(6)-[(R)-lipoyl]-L-lysyl-[lipoyl-carrier protein] + AMP + diphosphate + H(+) [RHEA:49288]
